Organism: Triticum dicoccoides
Source: MapMan bin assignment (PLAZA 5.0)

Genes assigned to this bin (2):
- LOC119362547 (protein NETWORKED 3A-like)
- LOC119353409 (protein NETWORKED 3A-like)

MapMan bin: Cytoskeleton organisation > endoplasmic reticulum-cytoskeleton-plasma membrane interface > actin-binding protein (NET3)
Identifier: 20.7.2
Parent bin: Cytoskeleton organisation > endoplasmic reticulum-cytoskeleton-plasma membrane interface
